# Valine, leucine and isoleucine degradation - Burkholderia cenocepacia H111
KEGG pathway bceo00280
Organism: Burkholderia cenocepacia H111 (Prokaryotes > Bacteria > Betaproteobacteria > Burkholderia)
The steps and any description are KEGG's general ones. This genome's genes are matched to them by orthology.
Class: Metabolism > Amino acid metabolism

[Leucine degradation, leucine => acetoacetate + acetyl-CoA (module M00036, complete in this genome)]
(1) L-Leucine <=> 4-Methyl-2-oxopentanoate. L-Leucine + 2-Oxoglutarate <=> 4-Methyl-2-oxopentanoate + L-Glutamate (R01090, EC 2.6.1.42). Catalysed by branched-chain amino acid aminotransferase: ilvE (I35_2701).
(2) 4-Methyl-2-oxopentanoate + Enzyme N6-(lipoyl)lysine => [Dihydrolipoyllysine-residue (2-methylpropanoyl)transferase] S-(3-methylbutanoyl)dihydrolipoyllysine. 4-Methyl-2-oxopentanoate + Thiamin diphosphate <=> 3-Methyl-1-hydroxybutyl-ThPP + CO2 (R07601, EC 1.2.4.4). Catalysed by 2-oxoisovalerate dehydrogenase E1 component subunit alpha: bkdA1 (I35_1123); 2-oxoisovalerate dehydrogenase E1 component subunit beta: bkdA2 (I35_1124). Then: 3-Methyl-1-hydroxybutyl-ThPP + Enzyme N6-(lipoyl)lysine <=> [Dihydrolipoyllysine-residue (2-methylpropanoyl)transferase] S-(3-methylbutanoyl)dihydrolipoyllysine + Thiamin diphosphate (R07602, EC 1.2.4.4). Catalysed by 2-oxoisovalerate dehydrogenase E1 component subunit alpha: bkdA1; 2-oxoisovalerate dehydrogenase E1 component subunit beta: bkdA2.
(3) [Dihydrolipoyllysine-residue (2-methylpropanoyl)transferase] S-(3-methylbutanoyl)dihydrolipoyllysine => 3-Methylbutanoyl-CoA + Enzyme N6-(dihydrolipoyl)lysine. 3-Methylbutanoyl-CoA + Enzyme N6-(dihydrolipoyl)lysine <=> CoA + [Dihydrolipoyllysine-residue (2-methylpropanoyl)transferase] S-(3-methylbutanoyl)dihydrolipoyllysine (R04097, EC 2.3.1.168). Catalysed by 2-oxoisovalerate dehydrogenase E2 component (dihydrolipoyl transacylase): bkdB (I35_1125).
(4) Enzyme N6-(dihydrolipoyl)lysine => Enzyme N6-(lipoyl)lysine. Enzyme N6-(dihydrolipoyl)lysine + NAD+ <=> Enzyme N6-(lipoyl)lysine + NADH + H+ (R07618, EC 1.8.1.4). Catalysed by dihydrolipoyl dehydrogenase: I35_2136, odhL (I35_1415), lpdV (I35_1126).
(5) From the product of step 3: 3-Methylbutanoyl-CoA => 3-Methylcrotonyl-CoA. 3-Methylbutanoyl-CoA + FAD <=> 3-Methylcrotonyl-CoA + FADH2 (R04095, EC 1.3.8.4, 1.3.8.7). Catalysed by acyl-CoA dehydrogenase: I35_1633, I35_7019, I35_5197, afcE (I35_7220), I35_4125; isovaleryl-CoA dehydrogenase: I35_6333.
(6) 3-Methylcrotonyl-CoA => 3-Methylglutaconyl-CoA. ATP + 3-Methylcrotonyl-CoA + HCO3- <=> ADP + Orthophosphate + 3-Methylglutaconyl-CoA (R04138, EC 6.4.1.4). Catalysed by 3-methylcrotonyl-CoA carboxylase alpha subunit: I35_6330; 3-methylcrotonyl-CoA carboxylase beta subunit: I35_6332.
(7) 3-Methylglutaconyl-CoA <=> (S)-3-Hydroxy-3-methylglutaryl-CoA. (S)-3-Hydroxy-3-methylglutaryl-CoA <=> 3-Methylglutaconyl-CoA + H2O (R02085, EC 4.2.1.18). Catalysed by methylglutaconyl-CoA hydratase: I35_6331.
(8) (S)-3-Hydroxy-3-methylglutaryl-CoA => Acetoacetate. (S)-3-Hydroxy-3-methylglutaryl-CoA <=> Acetyl-CoA + Acetoacetate (R01360, EC 4.1.3.4). Catalysed by hydroxymethylglutaryl-CoA lyase: I35_1663, I35_3034, I35_6555.

[Further reactions]
  3-Methyl-2-oxobutanoic acid + Thiamin diphosphate => 2-Methyl-1-hydroxypropyl-ThPP. 3-Methyl-2-oxobutanoic acid + Thiamin diphosphate <=> 2-Methyl-1-hydroxypropyl-ThPP + CO2 (R07599, EC 1.2.4.4). Catalysed by 2-oxoisovalerate dehydrogenase E1 component subunit alpha: bkdA1; 2-oxoisovalerate dehydrogenase E1 component subunit beta: bkdA2.
  2-Methyl-1-hydroxypropyl-ThPP + Enzyme N6-(lipoyl)lysine <=> [Dihydrolipoyllysine-residue (2-methylpropanoyl)transferase] S-(2-methylpropanoyl)dihydrolipoyllysine + Thiamin diphosphate (R07600, EC 1.2.4.4). Catalysed by 2-oxoisovalerate dehydrogenase E1 component subunit alpha: bkdA1; 2-oxoisovalerate dehydrogenase E1 component subunit beta: bkdA2.
  (S)-3-Methyl-2-oxopentanoic acid + Thiamin diphosphate => 2-Methyl-1-hydroxybutyl-ThPP. (S)-3-Methyl-2-oxopentanoic acid + Thiamin diphosphate <=> 2-Methyl-1-hydroxybutyl-ThPP + CO2 (R07603, EC 1.2.4.4). Catalysed by 2-oxoisovalerate dehydrogenase E1 component subunit alpha: bkdA1; 2-oxoisovalerate dehydrogenase E1 component subunit beta: bkdA2.
  Enzyme N6-(lipoyl)lysine + 2-Methyl-1-hydroxybutyl-ThPP => [Dihydrolipoyllysine-residue (2-methylpropanoyl)transferase] S-(2-methylbutanoyl)dihydrolipoyllysine + Thiamin diphosphate. 2-Methyl-1-hydroxybutyl-ThPP + Enzyme N6-(lipoyl)lysine <=> [Dihydrolipoyllysine-residue (2-methylpropanoyl)transferase] S-(2-methylbutanoyl)dihydrolipoyllysine + Thiamin diphosphate (R07604, EC 1.2.4.4). Catalysed by 2-oxoisovalerate dehydrogenase E1 component subunit alpha: bkdA1; 2-oxoisovalerate dehydrogenase E1 component subunit beta: bkdA2.
  [Dihydrolipoyllysine-residue (2-methylpropanoyl)transferase] S-(2-methylbutanoyl)dihydrolipoyllysine => (S)-2-Methylbutanoyl-CoA + Enzyme N6-(dihydrolipoyl)lysine. (S)-2-Methylbutanoyl-CoA + Enzyme N6-(dihydrolipoyl)lysine <=> CoA + [Dihydrolipoyllysine-residue (2-methylpropanoyl)transferase] S-(2-methylbutanoyl)dihydrolipoyllysine (R03174, EC 2.3.1.168). Catalysed by 2-oxoisovalerate dehydrogenase E2 component (dihydrolipoyl transacylase): bkdB.
  (S)-2-Methylbutanoyl-CoA => 2-Methylbut-2-enoyl-CoA. (S)-2-Methylbutanoyl-CoA + Acceptor <=> 2-Methylbut-2-enoyl-CoA + Reduced acceptor (R03172, EC 1.3.8.7). Catalysed by acyl-CoA dehydrogenase: I35_1633, I35_7019, I35_5197, afcE, I35_4125.
  2-Methylbut-2-enoyl-CoA => (2S,3S)-3-Hydroxy-2-methylbutanoyl-CoA. (2S,3S)-3-Hydroxy-2-methylbutanoyl-CoA <=> 2-Methylbut-2-enoyl-CoA + H2O (R04204, EC 4.2.1.17). Catalysed by enoyl-CoA hydratase: paaF (I35_0399).
  2-Methylacetoacetyl-CoA => Propanoyl-CoA + Acetyl-CoA. Propanoyl-CoA + Acetyl-CoA <=> CoA + 2-Methylacetoacetyl-CoA (R00927, EC 2.3.1.16). Catalysed by acetyl-CoA acyltransferase: I35_2782, I35_5943, I35_5484, I35_5490, I35_1898.
  Acetyl-CoA <=> Acetoacetyl-CoA. 2 Acetyl-CoA <=> CoA + Acetoacetyl-CoA (R00238, EC 2.3.1.16, 2.3.1.9). Catalysed by acetyl-CoA C-acetyltransferase: I35_1780, I35_5943, I35_7860, I35_5484, I35_5490, I35_1898, I35_2839, bktB (I35_7773); acetyl-CoA acyltransferase: I35_2782, I35_5943, I35_5484, I35_5490, I35_1898.
  [Dihydrolipoyllysine-residue (2-methylpropanoyl)transferase] S-(2-methylpropanoyl)dihydrolipoyllysine => 2-Methylpropanoyl-CoA + Enzyme N6-(dihydrolipoyl)lysine. 2-Methylpropanoyl-CoA + Enzyme N6-(dihydrolipoyl)lysine <=> CoA + [Dihydrolipoyllysine-residue (2-methylpropanoyl)transferase] S-(2-methylpropanoyl)dihydrolipoyllysine (R02662, EC 2.3.1.168). Catalysed by 2-oxoisovalerate dehydrogenase E2 component (dihydrolipoyl transacylase): bkdB.
  2-Methylpropanoyl-CoA => 2-Methylprop-2-enoyl-CoA. 2-Methylpropanoyl-CoA + Acceptor <=> 2-Methylprop-2-enoyl-CoA + Reduced acceptor (R02661, EC 1.3.8.7). Catalysed by acyl-CoA dehydrogenase: I35_1633, I35_7019, I35_5197, afcE, I35_4125.
  2-Methylprop-2-enoyl-CoA => (S)-3-Hydroxyisobutyryl-CoA. 2-Methylprop-2-enoyl-CoA + H2O <=> (S)-3-Hydroxyisobutyryl-CoA (R04224, EC 4.2.1.17). Catalysed by enoyl-CoA hydratase: paaF.
  (S)-3-Hydroxyisobutyrate <=> (S)-Methylmalonate semialdehyde. (S)-3-Hydroxyisobutyrate + NAD+ <=> (S)-Methylmalonate semialdehyde + NADH + H+ (R05066, EC 1.1.1.31). Catalysed by 3-hydroxyisobutyrate dehydrogenase: I35_1981, mmsB (I35_4996), mmsB (I35_6077).
  (S)-Methylmalonate semialdehyde => Methylmalonate. (S)-Methylmalonate semialdehyde + NAD+ + H2O <=> Methylmalonate + NADH + H+ (R03869, EC 1.2.1.3). Catalysed by aldehyde dehydrogenase (NAD+): I35_7291, I35_2484, I35_5951, I35_7136, I35_7415, I35_1748.
  3-Methylcrotonyl-CoA <=> 3-Hydroxyisovaleryl-CoA. 3-Hydroxyisovaleryl-CoA <=> 3-Methylcrotonyl-CoA + H2O (R04137, EC 4.2.1.17). Catalysed by enoyl-CoA hydratase: paaF.
  Acetoacetate <=> Acetoacetyl-CoA. Succinyl-CoA + Acetoacetate <=> Succinate + Acetoacetyl-CoA (R00410, EC 2.8.3.5). Catalysed by 3-oxoacid CoA-transferase subunit A: scoA (I35_1371); 3-oxoacid CoA-transferase subunit B: scoB (I35_1372).
  L-Valine <=> 3-Methyl-2-oxobutanoic acid. L-Valine + 2-Oxoglutarate <=> 3-Methyl-2-oxobutanoic acid + L-Glutamate (R01214, EC 2.6.1.42). Catalysed by branched-chain amino acid aminotransferase: ilvE.
  2-Methyl-3-oxopropanoate => Propanoyl-CoA. 2-Methyl-3-oxopropanoate + CoA + NAD+ <=> Propanoyl-CoA + CO2 + NADH + H+ (R00922, EC 1.2.1.27). Catalysed by malonate-semialdehyde dehydrogenase (acetylating) / methylmalonate-semialdehyde dehydrogenase: msdA (I35_1337), I35_5296, I35_4997, mmsA (I35_6078).
  L-Isoleucine <=> (S)-3-Methyl-2-oxopentanoic acid. L-Isoleucine + 2-Oxoglutarate <=> (S)-3-Methyl-2-oxopentanoic acid + L-Glutamate (R02199, EC 2.6.1.42). Catalysed by branched-chain amino acid aminotransferase: ilvE.
  L-3-Aminoisobutanoate <=> (S)-Methylmalonate semialdehyde. L-Alanine + (S)-Methylmalonate semialdehyde <=> Pyruvate + L-3-Aminoisobutanoate (R04187, EC 2.6.1.18). Catalysed by beta-alanine--pyruvate transaminase: I35_5295.

[Modules complete in this genome]
  Leucine degradation, leucine => acetoacetate + acetyl-CoA (M00036)
